A KEGG organism pathway
Organism: Nomascus leucogenys (northern white-cheeked gibbon) (Eukaryotes > Animals > Mammals > Primates)
Projected from a reference pathway through KEGG orthologs, so not all of it need apply to this organism.

Interactions and regulation (reference wiring, genes placed by orthology)
  100591010 [RLN1_2]/100591680 [RLN1_2] activates RXFP1.
  RXFP1 binds GNAO1, GNAS/115830355 [GNAS] and GNAI3/GNAI2/GNAI1.
  GNAO1 inhibits ADCY5.
  GNAO1 binds GNB1 group (GNB1, GNB2, GNB3, GNB4, GNB5, GNG2, GNG3, GNG4, GNG5, GNG7, GNG8, GNG10, GNG11, GNG12, GNG14, GNG13, GNGT1, GNGT2, 100586578 [GNG5], 115834702 [GNG10], 115834220 [GNG13]).
  ADCY5 activates 3',5'-Cyclic AMP.
  3',5'-Cyclic AMP activates PRKACA/PRKACB/PRKACG.
  PRKACA/PRKACB/PRKACG activates CREB1 group (CREB1, ATF2, ATF4, CREB3L3, CREB3L1, CREB3L2, CREB3, CREB3L4, CREB5, ATF6B) and NFKBIA by phosphorylation.
  CREB1 group induces expression of VEGFA group (VEGFA, VEGFB, VEGFC, VEGFD).
  NFKBIA dissociates from NFKB1/RELA.
  NFKB1/RELA induces expression of VEGFA group, NOS2 and MMP2/MMP9.
  GNB1 group activates PIK3CD group (PIK3CD, PIK3CB, PIK3CA, PIK3R3, PIK3R2, PIK3R1).
  PIK3CD group activates Phosphatidylinositol-3,4,5-trisphosphate.
  PIK3CD group indirectly activates RAF1.
  Phosphatidylinositol-3,4,5-trisphosphate activates AKT1/AKT2/AKT3 and PRKCZ.
  PRKCZ indirectly activates ADCY5.
  AKT1/AKT2/AKT3 activates NOS3 by phosphorylation.
  NOS3 activates Nitric oxide.
  Nitric oxide indirectly induces expression of MMP1, MMP9, MMP2 and MMP13.
  Nitric oxide inhibits SMAD2.
  SMAD2 induces expression of ACTA2 and COL1A2 group (COL1A2, COL1A1, COL3A1, COL4A2, COL4A6, COL4A5, COL4A4, COL4A3, COL4A1).
  RAF1 activates MAP2K1/MAP2K2 by phosphorylation.
  MAP2K1/MAP2K2 activates MAPK3/MAPK1 by phosphorylation.
  MAPK3/MAPK1 indirectly induces expression of VEGFA group, MMP2/MMP9 and NOS1.
  GNAS/115830355 [GNAS] activates ADCY5.
  GNAS/115830355 [GNAS] binds GNB1 group.
  GNAI3/GNAI2/GNAI1 binds GNB1 group.
  MMP2 activates EDN1.
  EDN1 activates EDNRB.
  EDNRB binds GNAO1 and GNAI3/GNAI2/GNAI1.
  MMP9 activates EDN1.
  NOS1 activates Nitric oxide.
  NOS2 activates Nitric oxide.
  TGFB1 activates the complex of TGFBR1 + TGFBR2.
  The complex of TGFBR1 + TGFBR2 activates SMAD2.
  100591010 [RLN1_2]/100591680 [RLN1_2] activates RXFP2.
  RXFP2 binds GNAO1 and GNAS/115830355 [GNAS].
  GNAO1 inhibits ADCY1 group (ADCY1, ADCY2, ADCY3, ADCY4, ADCY5, ADCY6, ADCY7, ADCY8, ADCY9).
  ADCY1 group activates 3',5'-Cyclic AMP.
  GNAS/115830355 [GNAS] activates ADCY1 group.
  RLN3 activates RXFP3.
  RXFP3 binds GNAO1, GNAI3/GNAI2/GNAI1 and ARRB1/ARRB2.
  RXFP3 indirectly activates EGFR.
  GNB1 group activates PLCB1 group (PLCB1, PLCB4, PLCB3, PLCB2).
  PLCB1 group indirectly activates PRKCA.
  PRKCA indirectly activates NFKBIA.
  PRKCA activates MAP2K4/MAP2K7 and HRAS/KRAS/NRAS.
  HRAS/KRAS/NRAS activates RAF1.
  MAPK3/MAPK1 activates JUN/FOS.
  MAP2K4/MAP2K7 activates MAPK11/MAPK13/MAPK14 and MAPK9/MAPK10/MAPK8 by phosphorylation.
  MAPK9/MAPK10/MAPK8 activates JUN/FOS by phosphorylation.
  MAPK11/MAPK13/MAPK14 activates JUN/FOS by phosphorylation.
  PIK3CD group activates SRC.
  SRC activates SHC1 group (SHC1, SHC2, SHC3, SHC4).
  SHC1 group activates SOS1/SOS2.
  SOS1/SOS2 activates HRAS/KRAS/NRAS.
  GNAI3/GNAI2/GNAI1 inhibits ADCY1 group.
  EGFR activates GRB2.
  GRB2 activates SHC1 group.
  INSL5 activates RXFP4.
  RXFP4 binds GNAO1, GNAI3/GNAI2/GNAI1 and GNA15.
  GNA15 activates PLCB1 group.
  PLCB1 group activates D-myo-Inositol 1,4,5-trisphosphate and Diacylglycerol.

Genes
  PIK3CD (100580872): phosphatidylinositol 4,5-bisphosphate 3-kinase catalytic subunit delta isoform isoform X1 [K00922; EC 2.7.1.153]
  PIK3CB (100584384): phosphatidylinositol 4,5-bisphosphate 3-kinase catalytic subunit beta isoform isoform X1 [K00922; EC 2.7.1.153]
  PIK3CA (100588218): phosphatidylinositol 4,5-bisphosphate 3-kinase catalytic subunit alpha isoform [K00922; EC 2.7.1.153]
  MMP1 (100582292): interstitial collagenase isoform X1 [K01388; EC 3.4.24.7]
  MMP2 (100597186): 72 kDa type IV collagenase isoform X1 [K01398; EC 3.4.24.24]
  MMP9 (100587873): matrix metalloproteinase-9 [K01403; EC 3.4.24.35]
  NFKB1 (100581655): nuclear factor NF-kappa-B p105 subunit isoform X1 [K02580]
  PIK3R3 (100591270): phosphatidylinositol 3-kinase regulatory subunit gamma isoform X1 [K02649]
  PIK3R2 (100599301): phosphatidylinositol 3-kinase regulatory subunit beta [K02649]
  PIK3R1 (100605788): phosphatidylinositol 3-kinase regulatory subunit alpha isoform X1 [K02649]
  PRKCA (100591651): protein kinase C alpha type isoform X1 [K02677; EC 2.7.11.13]
  HRAS (100595274): GTPase HRas isoform X1 [K02833]
  SOS1 (100590165): son of sevenless homolog 1 isoform X1 [K03099]
  SOS2 (100600495): LOW QUALITY PROTEIN: son of sevenless homolog 2 [K03099]
  EDNRB (100584780): endothelin receptor type B [K04198]
  RXFP1 (100591035): relaxin receptor 1 isoform X1 [K04306]
  RXFP2 (100600717): relaxin receptor 2 isoform X1 [K04307]
  PRKACA (100579779): cAMP-dependent protein kinase catalytic subunit alpha [K04345; EC 2.7.11.11]
  PRKACB (100583577): cAMP-dependent protein kinase catalytic subunit beta isoform X8 [K04345; EC 2.7.11.11]
  PRKACG (100607741): LOW QUALITY PROTEIN: cAMP-dependent protein kinase catalytic subunit gamma [K04345; EC 2.7.11.11]
  GNG12 (100584569): guanine nucleotide-binding protein G(I)/G(S)/G(O) subunit gamma-12 [K04347]
  GNG14 (115836971): LOW QUALITY PROTEIN: putative guanine nucleotide-binding protein G(I)/G(S)/G(O) subunit gamma-14 [K04347]
  EGFR (100597255): epidermal growth factor receptor isoform X1 [K04361; EC 2.7.10.1]
  GRB2 (100588468): growth factor receptor-bound protein 2 [K04364]
  RAF1 (100582599): RAF proto-oncogene serine/threonine-protein kinase isoform X1 [K04366; EC 2.7.11.1]
  MAP2K1 (100579506): dual specificity mitogen-activated protein kinase kinase 1 [K04368; EC 2.7.12.2]
  MAP2K2 (100591827): dual specificity mitogen-activated protein kinase kinase 2 [K04369; EC 2.7.12.2]
  MAPK3 (100584480): mitogen-activated protein kinase 3 [K04371; EC 2.7.11.24]
  MAPK1 (100600574): mitogen-activated protein kinase 1 [K04371; EC 2.7.11.24]
  ATF4 (100588160): cyclic AMP-dependent transcription factor ATF-4 [K04374]
  FOS (100585899): proto-oncogene c-Fos [K04379]
  TGFBR2 (100606849): TGF-beta receptor type-2 isoform X2 [K04388; EC 2.7.11.30]
  MAP2K4 (100587718): dual specificity mitogen-activated protein kinase kinase 4 isoform X1 [K04430; EC 2.7.12.2]
  MAP2K7 (100587140): dual specificity mitogen-activated protein kinase kinase 7 isoform X1 [K04431; EC 2.7.12.2]
  ARRB1 (100598721): beta-arrestin-1 isoform X1 [K04439]
  ARRB2 (100599882): beta-arrestin-2 isoform X1 [K04439]
  MAPK9 (100581677): mitogen-activated protein kinase 9 isoform X1 [K04440; EC 2.7.11.24]
  MAPK10 (100602081): mitogen-activated protein kinase 10 isoform X2 [K04440; EC 2.7.11.24]
  MAPK8 (100605285): mitogen-activated protein kinase 8 isoform X1 [K04440; EC 2.7.11.24]
  MAPK11 (100580599): mitogen-activated protein kinase 11 isoform X5 [K04441; EC 2.7.11.24]
  MAPK13 (100595369): mitogen-activated protein kinase 13 isoform X2 [K04441; EC 2.7.11.24]
  MAPK14 (100600225): mitogen-activated protein kinase 14 isoform X1 [K04441; EC 2.7.11.24]
  JUN (100586501): transcription factor AP-1 [K04448]
  ATF2 (100582751): cyclic AMP-dependent transcription factor ATF-2 isoform X1 [K04450]
  AKT1 (100587109): RAC-alpha serine/threonine-protein kinase [K04456; EC 2.7.11.1]
  AKT2 (100587864): RAC-beta serine/threonine-protein kinase isoform X1 [K04456; EC 2.7.11.1]
  AKT3 (100604331): RAC-gamma serine/threonine-protein kinase isoform X1 [K04456; EC 2.7.11.1]
  SMAD2 (100589735): mothers against decapentaplegic homolog 2 isoform X1 [K04500]
  GNAO1 (100599912): guanine nucleotide-binding protein G(o) subunit alpha isoform X1 [K04534]
  GNB1 (100583137): guanine nucleotide-binding protein G(I)/G(S)/G(T) subunit beta-1 [K04536]
  GNB2 (100590367): guanine nucleotide-binding protein G(I)/G(S)/G(T) subunit beta-2 isoform X1 [K04537]
  GNB4 (100589215): guanine nucleotide-binding protein subunit beta-4 [K04538]
  GNB5 (100594371): guanine nucleotide-binding protein subunit beta-5 isoform X1 [K04539]
  GNG3 (100579986): guanine nucleotide-binding protein G(I)/G(S)/G(O) subunit gamma-3 [K04540]
  GNG4 (100591313): guanine nucleotide-binding protein G(I)/G(S)/G(O) subunit gamma-4 [K04541]
  100586578: guanine nucleotide-binding protein G(I)/G(S)/G(O) subunit gamma-5 [K04542]
  GNG5 (115837666): guanine nucleotide-binding protein G(I)/G(S)/G(O) subunit gamma-5 [K04542]
  GNG7 (115830866): guanine nucleotide-binding protein G(I)/G(S)/G(O) subunit gamma-7 [K04543]
  GNG8 (115833531): guanine nucleotide-binding protein G(I)/G(S)/G(O) subunit gamma-8 [K04544]
  GNG10 (100581702): guanine nucleotide-binding protein G(I)/G(S)/G(O) subunit gamma-10 [K04545]
  115834702: guanine nucleotide-binding protein G(I)/G(S)/G(O) subunit gamma-10-like [K04545]
  GNG11 (100593358): guanine nucleotide-binding protein G(I)/G(S)/G(O) subunit gamma-11 [K04546]
  GNG13 (115831194): guanine nucleotide-binding protein G(I)/G(S)/G(O) subunit gamma-13 [K04547]
  115834220: guanine nucleotide-binding protein G(I)/G(S)/G(O) subunit gamma-13 [K04547]
  GNGT1 (100592009): guanine nucleotide-binding protein G(T) subunit gamma-T1 [K04548]
  GNGT2 (115833576): guanine nucleotide-binding protein G(I)/G(S)/G(O) subunit gamma-T2 [K04549]
  GNAI3 (100583621): guanine nucleotide-binding protein G(i) subunit alpha [K04630]
  GNAI2 (100588993): guanine nucleotide-binding protein G(i) subunit alpha-2 isoform X1 [K04630]
  GNAI1 (100604896): guanine nucleotide-binding protein G(i) subunit alpha-1 isoform X2 [K04630]
  GNAS (101176289): guanine nucleotide-binding protein G(s) subunit alpha isoform X7 [K04632]
  115830355: neuroendocrine secretory protein 55 [K04632]
  GNA15 (100585103): guanine nucleotide-binding protein subunit alpha-15 [K04637]
  TGFBR1 (100592854): TGF-beta receptor type-1 isoform X1 [K04674; EC 2.7.11.30]
  NFKBIA (100599351): NF-kappa-B inhibitor alpha [K04734]
  RELA (100588439): transcription factor p65 [K04735]
  VEGFA (100601396): vascular endothelial growth factor A isoform X1 [K05448]
  VEGFC (100595914): vascular endothelial growth factor C [K05449]
  VEGFD (100601827): vascular endothelial growth factor D [K05449]
  SRC (100602214): proto-oncogene tyrosine-protein kinase Src isoform X1 [K05704; EC 2.7.10.2]
  PLCB1 (100597115): 1-phosphatidylinositol 4,5-bisphosphate phosphodiesterase beta-1 isoform X1 [K05858; EC 3.1.4.11]
  PLCB4 (100600507): 1-phosphatidylinositol 4,5-bisphosphate phosphodiesterase beta-4 isoform X3 [K05858; EC 3.1.4.11]
  PLCB3 (100600865): 1-phosphatidylinositol 4,5-bisphosphate phosphodiesterase beta-3 [K05858; EC 3.1.4.11]
  PLCB2 (100606558): 1-phosphatidylinositol 4,5-bisphosphate phosphodiesterase beta-2 isoform X1 [K05858; EC 3.1.4.11]
  CREB1 (100586647): cyclic AMP-responsive element-binding protein 1 isoform X2 [K05870]
  COL1A2 (100595865): collagen alpha-2(I) chain [K06236]
  COL1A1 (100604090): collagen alpha-1(I) chain [K06236]
  COL4A2 (100584285): collagen alpha-2(IV) chain [K06237]
  COL4A6 (100587255): collagen alpha-6(IV) chain isoform X3 [K06237]
  COL4A5 (100588259): collagen alpha-5(IV) chain [K06237]
  COL4A4 (100598507): collagen alpha-4(IV) chain [K06237]
  COL4A3 (100598848): collagen alpha-3(IV) chain [K06237]
  COL4A1 (100603791): collagen alpha-1(IV) chain isoform X1 [K06237]
  SHC1 (100606068): SHC-transforming protein 1 isoform X1 [K06279]
  GNB3 (100596905): guanine nucleotide-binding protein G(I)/G(S)/G(T) subunit beta-3 [K07825]
  GNG2 (100579945): guanine nucleotide-binding protein G(I)/G(S)/G(O) subunit gamma-2 [K07826]
  KRAS (100593773): GTPase KRas isoform X1 [K07827]
  NRAS (100592103): GTPase NRas [K07828]
  MMP13 (100584961): collagenase 3 isoform X2 [K07994; EC 3.4.24.-]
  ADCY1 (100595636): adenylate cyclase type 1 [K08041; EC 4.6.1.1]
  ADCY2 (100600367): adenylate cyclase type 2 [K08042; EC 4.6.1.1]
  ADCY3 (100586735): adenylate cyclase type 3 isoform X2 [K08043; EC 4.6.1.1]
  ADCY4 (100603282): adenylate cyclase type 4 isoform X1 [K08044; EC 4.6.1.1]
  ADCY5 (100580455): adenylate cyclase type 5 isoform X1 [K08045; EC 4.6.1.1]
  ADCY6 (100589304): adenylate cyclase type 6 [K08046; EC 4.6.1.1]
  ADCY7 (100587036): adenylate cyclase type 7 [K08047; EC 4.6.1.1]
  ADCY8 (100592592): adenylate cyclase type 8 isoform X1 [K08048; EC 4.6.1.1]
  ADCY9 (100599484): adenylate cyclase type 9 isoform X1 [K08049; EC 4.6.1.1]
  RXFP3 (115835379): relaxin-3 receptor 1 [K08397]
  RXFP4 (100581329): relaxin-3 receptor 2 [K08398]
  CREB5 (100600059): cyclic AMP-responsive element-binding protein 5 isoform X1 [K09047]
  CREB3L3 (100592170): cyclic AMP-responsive element-binding protein 3-like protein 3 isoform X1 [K09048]
  CREB3L1 (100594080): cyclic AMP-responsive element-binding protein 3-like protein 1 [K09048]
  CREB3L2 (100595943): cyclic AMP-responsive element-binding protein 3-like protein 2 [K09048]
  CREB3 (100597876): cyclic AMP-responsive element-binding protein 3 [K09048]
  CREB3L4 (100603387): cyclic AMP-responsive element-binding protein 3-like protein 4 isoform X1 [K09048]
  ATF6B (100598020): cyclic AMP-dependent transcription factor ATF-6 beta [K09049]
  ACTA2 (100579983): actin, aortic smooth muscle [K12313]
  NOS1 (100597250): nitric oxide synthase, brain isoform X1 [K13240; EC 1.14.13.39]
  NOS2 (100589003): nitric oxide synthase, inducible [K13241; EC 1.14.13.39]
  NOS3 (100592456): nitric oxide synthase, endothelial isoform X1 [K13242; EC 1.14.13.39]
  TGFB1 (100581386): transforming growth factor beta-1 proprotein isoform X2 [K13375]
  EDN1 (100579923): endothelin-1 [K16366]
  VEGFB (100599288): vascular endothelial growth factor B isoform X2 [K16858]
  SHC2 (100591489): SHC-transforming protein 2 isoform X1 [K17447]
  SHC3 (100589484): SHC-transforming protein 3 isoform X3 [K17448]
  SHC4 (100591644): SHC-transforming protein 4 [K17449]
  PRKCZ (100585698): protein kinase C zeta type isoform X1 [K18952; EC 2.7.11.13]
  COL3A1 (100587191): collagen alpha-1(III) chain [K19720]
  100591010: relaxin 1/2 [K21998]
  100591680: relaxin 1/2 [K21998]
  RLN3 (100604043): relaxin 3 [K22000]
  INSL5 (100606791): insulin-like 5 [K22001]

The pathway described above: Relaxin signaling pathway - Nomascus leucogenys (northern white-cheeked gibbon)
KEGG pathway nle04926
Class: Organismal Systems > Endocrine system

Human relaxin-2 ("relaxin"), originally identified as a peptidic hormone of pregnancy, is now known to exert a range of pleiotropic effects including vasodilatory, anti-fibrotic and angiogenic effects in both males and females. It belongs to the so-called relaxin peptide family which includes the insulin-like peptides INSL3 and INSL5, and relaxin-3 (H3) as well as relaxin. INSL3 has clearly defined specialist roles in male and female reproduction, relaxin-3 is primarily a neuropeptide involved in stress and metabolic control, and INSL5 is widely distributed particularly in the gastrointestinal tract. These members of relaxin peptide family exert such effects binding to different kinds of receptors, classified as relaxin family peptide (RXFP) receptors: RXFP1, RXFP2, RXFP3, and RXFP4. These G protein-coupled receptors predominantly bind relaxin, INSL3, relaxin-3, and INSL-5, respectively. RXFP1 activates a wide spectrum of signaling pathways to generate second messengers that include cAMP and nitric oxide, whereas RXFP2 activates a subset of these pathways. Both RXFP3 and RXFP4 inhibit cAMP production, and RXFP3 activate MAP kinases.
